# Integrated stress response (ISR) signaling pathway - Anoxybacillus gonensis
KEGG pathway agn04156
Organism: Anoxybacillus gonensis (Prokaryotes > Bacteria > Bacilli > Anoxybacillus)
Derived from the reference map by orthology, which does not show that the pathway is active here.
Only part of this genome's gene assignments is listed here.
Class: Cellular Processes > Cell growth and death

[Genes]
- dnaK (AFK25_10380): molecular chaperone DnaK [K04043]
- groEL (AFK25_01245): molecular chaperone GroEL [K04077; EC 5.6.1.7]
- AFK25_00340: tRNA-Met [K14230]
- AFK25_01195: tRNA-Met [K14230]
- AFK25_02045: tRNA-Met [K14230]
- AFK25_10180: tRNA-Met [K14230]
- AFK25_12365: tRNA-Met [K14230]
- AFK25_12370: tRNA-Met [K14230]
- AFK25_12425: tRNA-Met [K14230]
